Spermidine biosynthesis in Cellulosilyticum lentocellum DSM 5427

Class: Amine and polyamine biosynthesis. Proteins placed by automatic annotation (unreviewed entries).

Sub-pathway: spermidine from putrescine
Step 1 of 1: spermidine synthase (EC 2.5.1.16). Genes: speE (Clole_1384, F2JI82), speE (Clole_1552, F2JJZ5)
  S-adenosyl 3-(methylsulfanyl)propylamine + putrescine = S-methyl-5'-thioadenosine + spermidine + H(+) [RHEA:12721]
